A KEGG organism pathway
Organism: Acidihalobacter prosperus (Prokaryotes > Bacteria > other Gammaproteobacteria > Acidihalobacter)
The steps and any description are KEGG's general ones. This genome's genes are matched to them by orthology.

[Reaction sequence 1]
1. D-Fructose 6-phosphate + D-Glyceraldehyde 3-phosphate <=> D-Erythrose 4-phosphate + D-Xylulose 5-phosphate (R01067, EC 2.2.1.1). Catalysed by transketolase: BI364_08990, BI364_01455.
2. D-Erythrose 4-phosphate + D-Fructose 6-phosphate <=> Sedoheptulose 7-phosphate + D-Glyceraldehyde 3-phosphate. Sedoheptulose 7-phosphate + D-Glyceraldehyde 3-phosphate <=> D-Erythrose 4-phosphate + D-Fructose 6-phosphate (R08575, EC 2.2.1.2). Catalysed by transaldolase: BI364_13315, BI364_09005.
3. Sedoheptulose 7-phosphate + D-Glyceraldehyde 3-phosphate <=> D-Ribose 5-phosphate + D-Xylulose 5-phosphate (R01641, EC 2.2.1.1). Catalysed by transketolase: BI364_08990, BI364_01455.
4. D-Xylulose 5-phosphate <=> D-Ribulose 5-phosphate. D-Ribulose 5-phosphate <=> D-Xylulose 5-phosphate (R01529, EC 5.1.3.1). Catalysed by ribulose-phosphate 3-epimerase: BI364_01630.
5. D-Ribulose 5-phosphate <=> D-Ribose 5-phosphate. D-Ribose 5-phosphate <=> D-Ribulose 5-phosphate (R01056, EC 5.3.1.6). Catalysed by ribose 5-phosphate isomerase A: BI364_01725.

[Reaction sequence 2 (genes listed for only part of it)]
1. beta-D-Glucose 6-phosphate => D-Glucono-1,5-lactone 6-phosphate. beta-D-Glucose 6-phosphate + NADP+ <=> D-Glucono-1,5-lactone 6-phosphate + NADPH + H+ (R02736, EC 1.1.1.363, 1.1.1.49). Catalysed by glucose-6-phosphate 1-dehydrogenase: BI364_04530, BI364_09015, BI364_10310. Alternatively: beta-D-Glucose 6-phosphate + NAD+ <=> D-Glucono-1,5-lactone 6-phosphate + NADH + H+ (R10907, EC 1.1.1.363). Catalysed by glucose-6-phosphate 1-dehydrogenase: BI364_04530, BI364_09015, BI364_10310.
2. D-Glucono-1,5-lactone 6-phosphate => 6-Phospho-D-gluconate. Reaction R02035. No gene is listed for this step.
3. 6-Phospho-D-gluconate => D-Ribulose 5-phosphate. 6-Phospho-D-gluconate + NADP+ <=> D-Ribulose 5-phosphate + CO2 + NADPH + H+ (R01528, EC 1.1.1.44). Catalysed by 6-phosphogluconate dehydrogenase: BI364_09020, BI364_08000. Alternatively: 6-Phospho-D-gluconate + NAD+ <=> D-Ribulose 5-phosphate + CO2 + NADH + H+ (R10221, EC 1.1.1.343). Catalysed by 6-phosphogluconate dehydrogenase: BI364_09020, BI364_08000.
4. D-Ribulose 5-phosphate <=> D-Xylulose 5-phosphate. Reaction R01529 (BI364_01630), as in step 4 of reaction sequence 1.
5. From the product of step 3: D-Ribulose 5-phosphate <=> D-Ribose 5-phosphate. Reaction R01056 (BI364_01725), as in step 5 of reaction sequence 1.
6. D-Ribose 5-phosphate + D-Xylulose 5-phosphate <=> Sedoheptulose 7-phosphate + D-Glyceraldehyde 3-phosphate. Reaction R01641 (BI364_08990, BI364_01455), as in step 3 of reaction sequence 1.
7. Sedoheptulose 7-phosphate + D-Glyceraldehyde 3-phosphate <=> D-Erythrose 4-phosphate + D-Fructose 6-phosphate. Reaction R08575 (BI364_13315, BI364_09005), as in step 2 of reaction sequence 1.
8. D-Erythrose 4-phosphate + D-Xylulose 5-phosphate <=> D-Fructose 6-phosphate + D-Glyceraldehyde 3-phosphate. Reaction R01067 (BI364_08990, BI364_01455), as in step 1 of reaction sequence 1.
9. D-Fructose 6-phosphate <=> alpha-D-Glucose 6-phosphate. alpha-D-Glucose 6-phosphate <=> D-Fructose 6-phosphate (R13199, EC 5.3.1.9). Catalysed by glucose-6-phosphate isomerase: BI364_04535, BI364_09000.
10. alpha-D-Glucose 6-phosphate <=> beta-D-Glucose 6-phosphate (R02739, EC 5.3.1.9). Catalysed by glucose-6-phosphate isomerase: BI364_04535, BI364_09000.

[Reaction sequence 3 (genes listed for only part of it)]
1. D-Ribulose 5-phosphate + Formaldehyde <=> D-arabino-Hex-3-ulose 6-phosphate. Reaction R05338. No gene is listed for this step.
2. D-arabino-Hex-3-ulose 6-phosphate <=> D-Fructose 6-phosphate. Reaction R05339. No gene is listed for this step.
3. D-Fructose 6-phosphate => D-Fructose 1,6-bisphosphate. ATP + D-Fructose 6-phosphate <=> ADP + D-Fructose 1,6-bisphosphate (R00756, EC 2.7.1.11). Catalysed by 6-phosphofructokinase 2: BI364_06640; ATP-dependent phosphofructokinase / diphosphate-dependent phosphofructokinase: BI364_16545.
4. D-Fructose 1,6-bisphosphate <=> D-Glyceraldehyde 3-phosphate. D-Fructose 1,6-bisphosphate <=> Glycerone phosphate + D-Glyceraldehyde 3-phosphate (R01068, EC 4.1.2.13). Catalysed by fructose-bisphosphate aldolase, class II: BI364_01475, BI364_07660.

[Further reactions]
D-Ribose 5-phosphate <=> 5-Phospho-alpha-D-ribose 1-diphosphate. ATP + D-Ribose 5-phosphate <=> AMP + 5-Phospho-alpha-D-ribose 1-diphosphate (R01049, EC 2.7.6.1). Catalysed by ribose-phosphate pyrophosphokinase: BI364_01920.
D-Xylulose 5-phosphate => D-Glyceraldehyde 3-phosphate. D-Xylulose 5-phosphate + Orthophosphate <=> Acetyl phosphate + D-Glyceraldehyde 3-phosphate + H2O (R01621, EC 4.1.2.9). Catalysed by xylulose-5-phosphate/fructose-6-phosphate phosphoketolase: BI364_08945.
D-Fructose 6-phosphate <=> D-Fructose 1,6-bisphosphate. Diphosphate + D-Fructose 6-phosphate <=> Orthophosphate + D-Fructose 1,6-bisphosphate (R00764, EC 2.7.1.90). Catalysed by ATP-dependent phosphofructokinase / diphosphate-dependent phosphofructokinase: BI364_16545.
D-Fructose 1,6-bisphosphate => D-Fructose 6-phosphate. D-Fructose 1,6-bisphosphate + H2O <=> D-Fructose 6-phosphate + Orthophosphate (R00762, EC 3.1.3.11). Catalysed by fructose-1,6-bisphosphatase I: BI364_16550.
alpha-D-Glucose 6-phosphate <=> beta-D-Fructose 6-phosphate (R02740, EC 5.3.1.9). Catalysed by glucose-6-phosphate isomerase: BI364_04535, BI364_09000.
D-Glycerate => 2-Phospho-D-glycerate. D-Glycerate + ATP <=> 2-Phospho-D-glycerate + ADP (R08572, EC 2.7.1.165). Catalysed by glycerate 2-kinase: BI364_05485.
alpha-D-Ribose 1-phosphate <=> D-Ribose 5-phosphate (R01057, EC 5.4.2.2). Catalysed by phosphoglucomutase: BI364_08985, BI364_09320; phosphomannomutase / phosphoglucomutase: BI364_00580.
beta-D-Glucose <=> D-Glucono-1,5-lactone. beta-D-Glucose + NAD+ <=> D-Glucono-1,5-lactone + NADH + H+ (R01520, EC 1.1.1.47). Catalysed by glucose 1-dehydrogenase: BI364_10445.
beta-D-Glucose <=> D-Glucono-1,5-lactone. beta-D-Glucose + NADP+ <=> D-Glucono-1,5-lactone + NADPH + H+ (R01521, EC 1.1.1.47). Catalysed by glucose 1-dehydrogenase: BI364_10445.

The pathway described above: Pentose phosphate pathway - Acidihalobacter prosperus
KEGG pathway aprs00030
Class: Metabolism > Carbohydrate metabolism

[Modules complete in this genome]
PRPP biosynthesis, ribose-5P => PRPP (M00005)
Pentose phosphate pathway, non-oxidative phase, fructose-6P => ribose-5P (M00007)
